Tricarboxylic acid cycle in Columbina picui

Class: Carbohydrate metabolism. Proteins placed by automatic annotation (unreviewed entries).

Sub-pathway: isocitrate from oxaloacetate
Step 2 of 2: aconitate hydratase (EC 4.2.1.3). Genes: Aco2 (COLPIC_R08904, A0A7K4S647)
  citrate = D-threo-isocitrate [RHEA:10336]

Sub-pathway: succinate from succinyl-CoA (ligase route)
Step 1 of 1: succinate--CoA ligase (ADP-forming) (EC 6.2.1.5). Genes: Sucla2 (COLPIC_R09313, A0A7K4S2Y4)
  succinate + ATP + CoA = succinyl-CoA + ADP + phosphate [RHEA:17661]
Step 1 of 1: succinate--CoA ligase (GDP-forming) (EC 6.2.1.4). Genes: Suclg2 (COLPIC_R08089, A0A7K4RZT1)
  GTP + succinate + CoA = succinyl-CoA + GDP + phosphate [RHEA:22120]

Sub-pathway: fumarate from succinate (eukaryal route)
Step 1 of 1: succinate dehydrogenase (EC 1.3.5.1). Genes: Sdhb (COLPIC_R06472, A0A7K4SGK4)
  a quinone + succinate = fumarate + a quinol [RHEA:40523]

Sub-pathway: (S)-malate from fumarate
Step 1 of 1: fumarate hydratase (EC 4.2.1.2). Genes: Fh (COLPIC_R08622, A0A7K4RT31)
  (S)-malate = fumarate + H2O [RHEA:12460]
